Pathway: Biosynthesis of various plant secondary metabolites - Nocardioides bizhenqiangii
KEGG pathway nbi00999
Organism: Nocardioides bizhenqiangii (Prokaryotes > Bacteria > Actinomycetota > Nocardioides)
The steps and any description are KEGG's general ones. This genome's genes are matched to them by orthology.
Only part of this genome's gene assignments is listed here.
Class: Metabolism > Biosynthesis of other secondary metabolites

Reactions
L-Methionine => S-Adenosyl-L-methionine. Orthophosphate + Diphosphate + S-Adenosyl-L-methionine <=> ATP + L-Methionine + H2O (R00177, EC 2.5.1.6). Catalysed by S-adenosylmethionine synthetase: metK (SHK19_10535).
cis-beta-D-Glucosyl-2-hydroxycinnamate => cis-2-Hydroxycinnamate. cis-beta-D-Glucosyl-2-hydroxycinnamate + H2O <=> cis-2-Hydroxycinnamate + D-Glucose (R04998, EC 3.2.1.21). Catalysed by beta-glucosidase: SHK19_18275, SHK19_21230.
